# Vitamin B6 metabolism - Podospora bellae-mahoneyi
KEGG pathway pbel00750
Organism: Podospora bellae-mahoneyi (Eukaryotes > Fungi > Ascomycetes > Sordariomycetes)
Derived from the reference map by orthology, which does not show that the pathway is active here.
Only part of this genome's gene assignments is listed here.
Class: Metabolism > Metabolism of cofactors and vitamins

[Reactions]
2-Oxo-3-hydroxy-4-phosphobutanoate <=> O-Phospho-4-hydroxy-L-threonine. O-Phospho-4-hydroxy-L-threonine + 2-Oxoglutarate <=> 2-Oxo-3-hydroxy-4-phosphobutanoate + L-Glutamate (R05085, EC 2.6.1.52). Catalysed by phosphoserine aminotransferase: SER1 (QC761_205580).
Pyridoxine phosphate => Pyridoxal phosphate. Pyridoxine phosphate + Oxygen <=> Hydrogen peroxide + Pyridoxal phosphate (R00278, EC 1.4.3.5). Catalysed by pyridoxamine 5'-phosphate oxidase: PDX3 (QC761_606140).
D-Ribose 5-phosphate + D-Glyceraldehyde 3-phosphate + L-Glutamine => Pyridoxal phosphate. D-Ribose 5-phosphate + D-Glyceraldehyde 3-phosphate + L-Glutamine <=> Pyridoxal phosphate + L-Glutamate + 3 H2O + Orthophosphate (R10089, EC 4.3.3.6). Catalysed by pyridoxal 5'-phosphate synthase pdxS subunit: SNZ1 (QC761_608360); pyridoxal 5'-phosphate synthase pdxT subunit: SNO1 (QC761_608350).
O-Phospho-4-hydroxy-L-threonine => 4-Hydroxy-L-threonine. O-Phospho-4-hydroxy-L-threonine + H2O <=> 4-Hydroxy-L-threonine + Orthophosphate (R05086, EC 4.2.3.1). Catalysed by threonine synthase: QC761_603950.
Pyridoxine <=> Pyridoxal. Pyridoxine + NADP+ <=> Pyridoxal + NADPH + H+ (R01708, EC 1.1.1.65). Catalysed by pyridoxine 4-dehydrogenase: QC761_110030, QC761_511080.
Pyridoxal => Pyridoxal phosphate. ATP + Pyridoxal <=> ADP + Pyridoxal phosphate (R00174, EC 2.7.1.35). Catalysed by pyridoxine kinase: BUD16 (QC761_110920).
Pyridoxine <=> Pyridoxal. Pyridoxine + Oxygen <=> Pyridoxal + Hydrogen peroxide (R01711, EC 1.4.3.5). Catalysed by pyridoxamine 5'-phosphate oxidase: PDX3.
Pyridoxine => Pyridoxine phosphate. ATP + Pyridoxine <=> ADP + Pyridoxine phosphate (R01909, EC 2.7.1.35). Catalysed by pyridoxine kinase: BUD16.
Pyridoxamine phosphate => Pyridoxal phosphate. Pyridoxamine phosphate + H2O + Oxygen <=> Pyridoxal phosphate + Ammonia + Hydrogen peroxide (R00277, EC 1.4.3.5). Catalysed by pyridoxamine 5'-phosphate oxidase: PDX3.
Pyridoxamine <=> Pyridoxal. Pyridoxamine + H2O + Oxygen <=> Pyridoxal + Ammonia + Hydrogen peroxide (R01710, EC 1.4.3.5). Catalysed by pyridoxamine 5'-phosphate oxidase: PDX3.
Pyridoxamine => Pyridoxamine phosphate. ATP + Pyridoxamine <=> ADP + Pyridoxamine phosphate (R02493, EC 2.7.1.35). Catalysed by pyridoxine kinase: BUD16.

[Modules complete in this genome]
Pyridoxal phosphate biosynthesis, R5P + glyceraldehyde-3P + glutamine => pyridoxal-P (M00916)
